Organism: Desulfuromonas soudanensis. Proteins placed by automatic annotation (unreviewed entries).

Sub-pathway: UMP from uracil
Step 1 of 1: uracil phosphoribosyltransferase (EC 2.4.2.9). Genes: upp (DSOUD_0970, A0A0M5ITJ5)
  UMP + diphosphate = 5-phospho-alpha-D-ribose 1-diphosphate + uracil [RHEA:13017]

Pathway: UMP biosynthesis via salvage pathway (pyrimidine metabolism) in Desulfuromonas soudanensis.
